One subsystem of AGORA2 Clostridium nexile DSM 1787, a genome-scale metabolic model of Clostridium nexile DSM 1787, version 2.01: 8 reactions and 5 genes.

1. Beta-2-1 fructan degradation, extracellular, EC 3.2.1.65
   2 H2O + Kestose (2 fru, 1 glc inulin-type fructo-oligosaccharide) → 2 D-Fructose + D-glucose  (extracellular space)

2. Beta-2-1 fructan degradation, extracellular, EC 3.2.1.65
   4 H2O + Kestopentaose (4 fru, 1 glc inulin-type fructo-oligosaccharide) → 4 D-Fructose + D-glucose  (extracellular space)

3. Beta-2-1 fructan degradation, extracellular, EC 3.2.1.65
   3 H2O + Kestotetraose (3 fru, 1 glc inulin-type fructo-oligosaccharide) → 3 D-Fructose + D-glucose  (extracellular space)

4. a-galactosidase (stachyose), EC 3.2.1.22
   H2O + Stachyose ⇌ D-Galactose + Raffinose  (cytosol)
   Genes: 500632.7.peg.275

5. Raffinose galactohydrolase, EC 3.2.1.22
   H2O + Raffinose → D-Galactose + Sucrose  (cytosol)
   Genes: 500632.7.peg.275

6. sucrose hydrolyzing enzyme, EC 3.2.1.26
   H2O + Sucrose → D-Fructose + D-glucose  (cytosol)
   Genes: 500632.7.peg.899

7. raffinose hydrolyzing enzyme, EC 3.2.1.26
   H2O + Raffinose → D-Fructose + Melibiose  (cytosol)
   Genes: 500632.7.peg.3035 or (500632.7.peg.3467 and 500632.7.peg.3468)

8. a-galactosidase (melibiose), EC 3.2.1.22
   H2O + Melibiose → D-Galactose + D-glucose  (cytosol)
   Genes: 500632.7.peg.275

Genes: 500632.7.peg.275, 500632.7.peg.3035, 500632.7.peg.3467, 500632.7.peg.3468, 500632.7.peg.899

Subsystem: Plant polysaccharide degradation